MapMan bin: RNA biosynthesis > RNA polymerase II-dependent transcription > transcription elongation > SPT4-SPT5 transcription elongation complex > component SPT4
Species: Zostera marina
Database: MapMan bin assignment (PLAZA 5.0)
Identifier: 15.3.5.3.1
Parent bin: RNA biosynthesis > RNA polymerase II-dependent transcription > transcription elongation > SPT4-SPT5 transcription elongation complex

Genes assigned to this bin (1):
- Zosma04g08860
